L-threonine biosynthesis in Actinophytocola algeriensis

Class: Amino-acid biosynthesis. Proteins placed by automatic annotation (unreviewed entries).

Sub-pathway: L-threonine from L-aspartate
Step 1 of 5: aspartate kinase (EC 2.7.2.4). Genes: FHR82_003344 (A0A7W7VEH4)
  L-aspartate + ATP = 4-phospho-L-aspartate + ADP [RHEA:23776]
Step 2 of 5: aspartate-semialdehyde dehydrogenase (EC 1.2.1.11). Genes: asd (FHR82_003345, A0A7W7VEL3)
  L-aspartate 4-semialdehyde + phosphate + NADP(+) = 4-phospho-L-aspartate + NADPH + H(+) [RHEA:24284]
Step 3 of 5: homoserine dehydrogenase (EC 1.1.1.3). Genes: FHR82_004243 (A0A7W7Q6J3)
  L-homoserine + NAD(+) = L-aspartate 4-semialdehyde + NADH + H(+) [RHEA:15757]
  L-homoserine + NADP(+) = L-aspartate 4-semialdehyde + NADPH + H(+) [RHEA:15761]
Step 4 of 5: homoserine kinase (EC 2.7.1.39). Genes: thrB (FHR82_004245, A0A7W7Q6Z7)
  L-homoserine + ATP = O-phospho-L-homoserine + ADP + H(+) [RHEA:13985]
Step 5 of 5: threonine synthase (EC 4.2.3.1). Genes: FHR82_004244 (A0A7W7Q6U6)
  O-phospho-L-homoserine + H2O = L-threonine + phosphate [RHEA:10840]
